Tetrahydrofolate interconversion in Methylocella tundrae

Class: One-carbon metabolism. Proteins placed by automatic annotation (unreviewed entries).

Member: glycine hydroxymethyltransferase (EC 2.1.2.1); D-alanine 2-hydroxymethyltransferase (EC 2.1.2.7). Genes: glyA (MPC4_50048, A0A4U8Z0W8)
  (6R)-5,10-methylene-5,6,7,8-tetrahydrofolate + glycine + H2O = (6S)-5,6,7,8-tetrahydrofolate + L-serine [RHEA:15481]
  (6R)-5,10-methylene-5,6,7,8-tetrahydrofolate + D-alanine + H2O = 2-methylserine + (6S)-5,6,7,8-tetrahydrofolate [RHEA:10064]
Member: methylenetetrahydrofolate reductase (NADH) (EC 1.5.1.54); methylenetetrahydrofolate reductase [NAD(P)H] (EC 1.5.1.20). Genes: metF (MPC4_100006, A0A8B6M2J0)
  (6S)-5-methyl-5,6,7,8-tetrahydrofolate + NAD(+) = (6R)-5,10-methylene-5,6,7,8-tetrahydrofolate + NADH + H(+) [RHEA:19821]
Member: formate--tetrahydrofolate ligase (EC 6.3.4.3). Genes: ftfL (MPC4_150003, A0A8B6M540)
  (6S)-5,6,7,8-tetrahydrofolate + formate + ATP = (6R)-10-formyltetrahydrofolate + ADP + phosphate [RHEA:20221]
Member: methylenetetrahydrofolate dehydrogenase (NADP(+)) (EC 1.5.1.5); methenyltetrahydrofolate cyclohydrolase (EC 3.5.4.9). Genes: folD (MPC4_300019, A0A8B6M7U7)
  (6R)-5,10-methylene-5,6,7,8-tetrahydrofolate + NADP(+) = (6R)-5,10-methenyltetrahydrofolate + NADPH [RHEA:22812]
  (6R)-5,10-methenyltetrahydrofolate + H2O = (6R)-10-formyltetrahydrofolate + H(+) [RHEA:23700]
